# PADI4
Organism: Homo sapiens
Evidence: text mining, prediction, high-throughput screens or automatic expansion of pathway diagrams; not curated as such by hand
Identifier: Q9UM07
Protein name: Protein-arginine deiminase type-4

Text-mined or predicted regulation:
- TP53 (Cellular tumor antigen p53) induces transcription of PADI4 [ExTRI, PAZAR, DoRothEA confidence D; PMID 18499678, 21394211]
- E2F1 (Transcription factor E2F1) regulates transcription of PADI4 [PAZAR, DoRothEA confidence D; PMID 21310950]
- ESR1 (Estrogen receptor) induces transcription of PADI4 [ExTRI, PAZAR, DoRothEA confidence D; PMID 17456793]
- RELA (Transcription factor p65) induces transcription of PADI4 [ExTRI; PMID 24140127]
- Transcription factors without a cited paper, each regulates transcription of PADI4: ADNP [ReMap, DoRothEA confidence D]; CTCF, EGR1, FOXA1, GATA3, STAT1 [PAZAR, DoRothEA confidence D]; TFAP2C [HOCOMOCO, JASPAR, PAZAR, DoRothEA confidence C]